A KEGG organism pathway
Organism: Arcobacter aquimarinus (Prokaryotes > Bacteria > Campylobacterota > Arcobacter)
Projected from a reference pathway through KEGG orthologs, so not all of it need apply to this organism.

Reaction sequence 1 (genes listed for only part of it):
Step 1: Acetyl-CoA + Oxaloacetate <=> Citrate. Citrate + CoA <=> Acetyl-CoA + H2O + Oxaloacetate (R00351, EC 2.3.3.1, 2.3.3.5). Catalysed by citrate synthase: gltA (AAQM_0379); 2-methylcitrate synthase: prpC (AAQM_0351).
Step 2: Citrate <=> cis-Aconitate. Citrate <=> cis-Aconitate + H2O (R01325, EC 4.2.1.3). Catalysed by aconitate hydratase 2 / 2-methylisocitrate dehydratase: acnB (AAQM_1647).
Step 3: cis-Aconitate <=> Isocitrate. Isocitrate <=> cis-Aconitate + H2O (R01900, EC 4.2.1.3). Catalysed by aconitate hydratase 2 / 2-methylisocitrate dehydratase: acnB.
Step 4: Isocitrate => Glyoxylate. Reaction R00479. No gene is listed for this step.
Step 5: Acetyl-CoA + Glyoxylate => (S)-Malate. Reaction R00472 or R00473 then R10612. No gene is listed for this step.
Step 6: (S)-Malate <=> Oxaloacetate. (S)-Malate + NAD+ <=> Oxaloacetate + NADH + H+ (R00342, EC 1.1.1.37). Catalysed by malate dehydrogenase: mdh (AAQM_1187).

Further reactions:
2-Methylfumaryl-CoA => L-erythro-3-Methylmalyl-CoA. L-erythro-3-Methylmalyl-CoA <=> 2-Methylfumaryl-CoA + H2O (R05076, EC 4.2.1.148). Catalysed by 2-methylfumaryl-CoA hydratase: AAQM_2072.
2-Phosphoglycolate => Glycolate. 2-Phosphoglycolate + H2O <=> Glycolate + Orthophosphate (R01334, EC 3.1.3.18). Catalysed by phosphoglycolate phosphatase: AAQM_0157, AAQM_1353, gph (AAQM_2486).
Glycolate + Oxygen <=> Glyoxylate + Hydrogen peroxide (R00475, EC 1.1.3.15). Catalysed by glycolate dehydrogenase FAD-linked subunit: AAQM_2056; glycolate dehydrogenase iron-sulfur subunit: AAQM_1468.
Glyoxylate + L-Glutamate => 2-Oxoglutarate + Glycine. Glycine + 2-Oxoglutarate <=> Glyoxylate + L-Glutamate (R00372, EC 2.6.1.-). Catalysed by 2-aminoadipate transaminase: AAQM_2199.
Glyoxylate => Glycine. L-Alanine + Glyoxylate <=> Pyruvate + Glycine (R00369, EC 2.6.1.-). Catalysed by 2-aminoadipate transaminase: AAQM_2199.
Glycine => L-Serine. 5,10-Methylenetetrahydrofolate + Glycine + H2O <=> Tetrahydrofolate + L-Serine (R00945, EC 2.1.2.1). Catalysed by glycine hydroxymethyltransferase: glyA2 (AAQM_1680), glyA3 (AAQM_1684), glyA1 (AAQM_1768).
L-Glutamate => L-threo-3-Methylaspartate. L-threo-3-Methylaspartate <=> L-Glutamate (R00262, EC 5.4.99.1). Catalysed by methylaspartate mutase sigma subunit: gmuS (AAQM_1185); methylaspartate mutase epsilon subunit: gmuE (AAQM_1184).
Formate <=> CO2. Formate + NAD+ <=> H+ + CO2 + NADH (R00519, EC 1.17.1.9). Catalysed by formate dehydrogenase major subunit: fdhN (AAQM_1708); formate dehydrogenase iron-sulfur subunit: fdhGIII (AAQM_1707); formate dehydrogenase subunit gamma: fdhO (AAQM_1706).
Glycolate => Glyoxylate. Glycolate + Acceptor <=> Glyoxylate + Reduced acceptor (R00476, EC 1.1.99.14). Catalysed by glycolate dehydrogenase FAD-linked subunit: AAQM_2056; glycolate dehydrogenase iron-sulfur subunit: AAQM_1468.
L-Glutamate => L-Glutamine. ATP + L-Glutamate + Ammonia <=> ADP + Orthophosphate + L-Glutamine (R00253, EC 6.3.1.2). Catalysed by glutamine synthetase: glnA (AAQM_2166).
Acetate => Acetyl-CoA. ATP + Acetate + CoA <=> AMP + Diphosphate + Acetyl-CoA (R00235, EC 6.2.1.1). Catalysed by acetyl-CoA synthetase: AAQM_2071.
N-Formylderivatives => Formate. 10-Formyltetrahydrofolate + H2O <=> Formate + Tetrahydrofolate (R00944, EC 3.5.1.10). Catalysed by formyltetrahydrofolate deformylase: purU (AAQM_1320).

Compounds on the reference map, across all species:
Oxygen; CO2; Ammonia; Pyruvate; Acetyl-CoA; L-Glutamate; 2-Oxoglutarate; Hydrogen peroxide; Acetate; Oxaloacetate; Glycine; Succinate; Glyoxylate; L-Aspartate; Formate; L-Glutamine; L-Serine; Succinyl-CoA; Propanoyl-CoA; Glycerone phosphate; Butanoyl-CoA; (S)-Malate; Citrate; Glycolate; Hydroxypyruvate; 3-Phospho-D-glycerate; Oxalate; D-Glycerate; Glycolaldehyde; Isocitrate; Oxalyl-CoA; Acetoacetyl-CoA; cis-Aconitate; meso-Tartaric acid; 2-Phospho-D-glycerate; (S)-Methylmalonyl-CoA; Formyl-CoA; Crotonoyl-CoA; Pentanoyl-CoA; (R,R)-Tartaric acid; Dihydroxyfumarate; 2-Phosphoglycolate; 4-Hydroxy-2-oxoglutarate; 2-Hydroxy-3-oxopropanoate; D-Ribulose 1,5-bisphosphate; (R)-Methylmalonyl-CoA; Ethylene glycol; Mesaconate; 3-Ethylmalate; 3-Oxalomalate; 3-Propylmalate; Formyl phosphate; 2-Hydroxy-3-oxoadipate; 2-Hydroxy-3-oxosuccinate; trans-2,3-Epoxysuccinate; (R)-3-Hydroxybutanoyl-CoA; L-threo-3-Methylaspartate; L-Malyl-CoA; Iminoaspartate; L-erythro-3-Methylmalyl-CoA; 2-Methylfumaryl-CoA; N-Formylderivatives; (2S)-Ethylmalonyl-CoA; (2S)-Methylsuccinyl-CoA; D-erythro-3-Hydroxyaspartate; (2R)-Ethylmalonyl-CoA; D-Ribulose 1-phosphate

This pathway is Glyoxylate and dicarboxylate metabolism - Arcobacter aquimarinus.
KEGG pathway aaqi00630
Class: Metabolism > Carbohydrate metabolism

Related pathways:
Glycolysis / Gluconeogenesis; Citrate cycle (TCA cycle); Pentose phosphate pathway; Fatty acid degradation; Purine metabolism; Alanine, aspartate and glutamate metabolism; Glycine, serine and threonine metabolism; Cysteine and methionine metabolism; Pyruvate metabolism; Carbon fixation by Calvin cycle; Vitamin B6 metabolism; Nitrogen metabolism
